Organism: Prasinoderma coloniale
Source: MapMan bin assignment (PLAZA 5.0)

Genes assigned to this bin (1):
- PRCOL_00003603

MapMan bin: Protein biosynthesis > organelle machinery > mitochondrial ribosome > large ribosomal subunit proteome > component mtRPL20
Identifier: 17.7.1.1.19
Parent bin: Protein biosynthesis > organelle machinery > mitochondrial ribosome > large ribosomal subunit proteome
